L-valine degradation in Nitratireductor pacificus pht-3B

Class: Amino-acid degradation. Proteins placed by automatic annotation (unreviewed entries).

Member: 3-hydroxyisobutyrate dehydrogenase (EC 1.1.1.31). Genes: NA2_07202 (K2MC17)
  3-hydroxy-2-methylpropanoate + NAD(+) = 2-methyl-3-oxopropanoate + NADH + H(+) [RHEA:17681]
